KBase model GCF_000224475.1: Fatty acid elongation
Organism: halophilic archaeon DL31
19 reactions and 11 genes.
The model file names no subsystems; reactions are grouped by the subsystem or pathway that their identifiers have in BiGG, VMH, KEGG or MetaCyc, so a group may be only a fragment of its pathway.

reaction | equation | compartment | EC | gene rule | PMID
(S)-3-Hydroxyhexadecanoyl-CoA:NAD+ oxidoreductase | NAD + (S)-3-Hydroxyhexadecanoyl-CoA <-> NADH + H+ + 3-Oxopalmitoyl-CoA | cytosol | 1.1.1.211, 1.1.1.35 | HALAR_RS13765 and HALAR_RS00175 and HALAR_RS04970 | -
myristoyl-CoA:acetylCoA C-myristoyltransferase | Acetyl-CoA + Myristoyl-CoA <-> CoA + 3-Oxopalmitoyl-CoA | cytosol | 2.3.1.155, 2.3.1.16 | HALAR_RS09715 and HALAR_RS14020 and HALAR_RS02190 | -
Hexanoyl-CoA:acetyl-CoA C-acyltransferase | Acetyl-CoA + Hexanoyl-CoA <-> CoA + 3-Oxooctanoyl-CoA | cytosol | 2.3.1.16 | HALAR_RS09715 and HALAR_RS14020 and HALAR_RS02190 | -
(S)-Hydroxyoctanoyl-CoA:NAD+ oxidoreductase | NAD + (S)-Hydroxyoctanoyl-CoA <-> NADH + H+ + 3-Oxooctanoyl-CoA | cytosol | 1.1.1.211, 1.1.1.35 | HALAR_RS13765 and HALAR_RS00175 and HALAR_RS04970 | -
(S)-Hydroxydecanoyl-CoA hydro-lyase | (S)-Hydroxydecanoyl-CoA <-> H2O + (2E)-Decenoyl-CoA | cytosol | 4.2.1.17, 4.2.1.74 | HALAR_RS01550 and HALAR_RS13760 and HALAR_RS03205 and HALAR_RS03795 | -
(S)-3-Hydroxydodecanoyl-CoA hydro-lyase | (S)-3-Hydroxydodecanoyl-CoA <-> H2O + (2E)-Dodecenoyl-CoA | cytosol | 4.2.1.17, 4.2.1.74 | HALAR_RS01550 and HALAR_RS13760 and HALAR_RS03205 and HALAR_RS03795 | -
(S)-3-Hydroxytetradecanoyl-CoA:NAD+ oxidoreductase | NAD + (S)-3-Hydroxytetradecanoyl-CoA <-> NADH + H+ + 3-Oxotetradecanoyl-CoA | cytosol | 1.1.1.211, 1.1.1.35 | HALAR_RS13765 and HALAR_RS00175 and HALAR_RS04970 | -
Lauroyl-CoA:acetyl-CoA C-acyltransferase | Acetyl-CoA + Lauroyl-CoA <-> CoA + 3-Oxotetradecanoyl-CoA | cytosol | 2.3.1.16 | HALAR_RS09715 and HALAR_RS14020 and HALAR_RS02190 | -
(S)-3-Hydroxyhexadecanoyl-CoA hydro-lyase | (S)-3-Hydroxyhexadecanoyl-CoA <-> H2O + (2E)-Hexadecenoyl-CoA | cytosol | 4.2.1.17, 4.2.1.74 | HALAR_RS03205 and HALAR_RS13760 and HALAR_RS01550 and HALAR_RS03795 | -
(S)-Hydroxydecanoyl-CoA:NAD+ oxidoreductase | NAD + (S)-Hydroxydecanoyl-CoA <-> NADH + H+ + 3-Oxodecanoyl-CoA | cytosol | 1.1.1.211, 1.1.1.35 | HALAR_RS13765 and HALAR_RS00175 and HALAR_RS04970 | -
Octanoyl-CoA:acetyl-CoA C-acyltransferase | Acetyl-CoA + Octanoyl-CoA <-> CoA + 3-Oxodecanoyl-CoA | cytosol | 2.3.1.16 | HALAR_RS09715 and HALAR_RS14020 and HALAR_RS02190 | -
(S)-Hydroxyoctanoyl-CoA hydro-lyase | (S)-Hydroxyoctanoyl-CoA <-> H2O + (2E)-Octenoyl-CoA | cytosol | 4.2.1.17, 4.2.1.74 | HALAR_RS01550 and HALAR_RS13760 and HALAR_RS03205 and HALAR_RS03795 | -
Decanoyl-CoA:acetyl-CoA C-acyltransferase | Acetyl-CoA + Decanoyl-CoA <-> CoA + 3-Oxododecanoyl-CoA | cytosol | 2.3.1.16 | HALAR_RS09715 and HALAR_RS14020 and HALAR_RS02190 | -
(S)-3-Hydroxydodecanoyl-CoA:NAD+ oxidoreductase | NAD + (S)-3-Hydroxydodecanoyl-CoA <-> NADH + H+ + 3-Oxododecanoyl-CoA | cytosol | 1.1.1.211, 1.1.1.35 | HALAR_RS13765 and HALAR_RS00175 and HALAR_RS04970 | -
(S)-Hydroxyhexanoyl-CoA:NAD+ oxidoreductase | NAD + (S)-Hydroxyhexanoyl-CoA <-> NADH + H+ + 3-Oxohexanoyl-CoA | cytosol | 1.1.1.211, 1.1.1.35 | HALAR_RS13765 and HALAR_RS00175 and HALAR_RS04970 | -
butanoyl-CoA:acetyl-CoA C-butanoyltransferase | Acetyl-CoA + Butyryl-CoA <-> CoA + 3-Oxohexanoyl-CoA | cytosol | 2.3.1.16, 2.3.1.9 | (HALAR_RS09715 and HALAR_RS14020 and HALAR_RS02190) or (HALAR_RS09715 and HALAR_RS13775) | -
(S)-3-Hydroxytetradecanoyl-CoA hydro-lyase | (S)-3-Hydroxytetradecanoyl-CoA <-> H2O + (2E)-Tetradecenoyl-CoA | cytosol | 4.2.1.17, 4.2.1.74 | HALAR_RS01550 and HALAR_RS13760 and HALAR_RS03205 and HALAR_RS03795 | -
b-ketoacyl synthetase (palmitate, n-C16:0) | 14 NADPH + Acetyl-CoA + 20 H+ + 7 Malonyl-CoA -> 6 H2O + 14 NADP + 8 CoA + 7 CO2 + Palmitate | cytosol | - | - | -
(S)-Hydroxyhexanoyl-CoA hydro-lyase | (S)-Hydroxyhexanoyl-CoA -> H2O + (2E)-Hexenoyl-CoA | cytosol | 4.2.1.-, 4.2.1.17, 4.2.1.74 | - | -